Malonyl-CoA biosynthesis in Komagataeibacter saccharivorans

Class: Lipid metabolism. Proteins placed by automatic annotation (unreviewed entries).

Sub-pathway: malonyl-CoA from acetyl-CoA
Step 1 of 1: biotin carboxylase (EC 6.3.4.14). Genes: accC_1 (CD178_00273, A0A347W8A7), accC_2 (CD178_01020, A0A347WAC4), accC_3 (CD178_02896, A0A347WFJ9)
  N(6)-biotinyl-L-lysyl-[protein] + hydrogencarbonate + ATP = N(6)-carboxybiotinyl-L-lysyl-[protein] + ADP + phosphate + H(+) [RHEA:13501]
Step 1 of 1: acetyl-CoA carboxytransferase (EC 2.1.3.15). Genes: accA (CD178_00520, A0A347W8Z3), accD (CD178_01079, A0A347WAI1)
  N(6)-carboxybiotinyl-L-lysyl-[protein] + acetyl-CoA = N(6)-biotinyl-L-lysyl-[protein] + malonyl-CoA [RHEA:54728]
